Organism: Bacillus infantis NRRL B-14911. Proteins placed by automatic annotation (unreviewed entries).

Sub-pathway: adenosylcobalamin from cob(II)yrinate a,c-diamide
Step 2 of 7: corrinoid adenosyltransferase (EC 2.5.1.17). Genes: N288_01330 (U5L6J6), N288_05775 (U5L6W5)
  2 cob(II)yrinate a,c diamide + reduced [electron-transfer flavoprotein] + 2 ATP = 2 adenosylcob(III)yrinate a,c-diamide + 2 triphosphate + oxidized [electron-transfer flavoprotein] + 3 H(+) [RHEA:11528]
  2 cob(II)alamin + reduced [electron-transfer flavoprotein] + 2 ATP = 2 adenosylcob(III)alamin + 2 triphosphate + oxidized [electron-transfer flavoprotein] + 3 H(+) [RHEA:28671]
Step 5 of 7: adenosylcobinamide-phosphate guanylyltransferase (EC 2.7.7.62); adenosylcobinamide kinase (EC 2.7.1.156). Genes: N288_01305 (U5L6J2)
  adenosylcob(III)inamide phosphate + GTP + H(+) = adenosylcob(III)inamide-GDP + diphosphate [RHEA:22712]
  adenosylcob(III)inamide + GTP = adenosylcob(III)inamide phosphate + GDP + H(+) [RHEA:15765]
  adenosylcob(III)inamide + ATP = adenosylcob(III)inamide phosphate + ADP + H(+) [RHEA:15769]
Step 7 of 7: adenosylcobinamide-GDP ribazoletransferase (EC 2.7.8.26). Genes: cobS (N288_01315, U5L484)
  alpha-ribazole + adenosylcob(III)inamide-GDP = adenosylcob(III)alamin + GMP + H(+) [RHEA:16049]
  alpha-ribazole 5'-phosphate + adenosylcob(III)inamide-GDP = adenosylcob(III)alamin 5'-phosphate + GMP + H(+) [RHEA:23560]

Not placed at a step:
Member: threonine-phosphate decarboxylase (EC 4.1.1.81). Genes: N288_01300 (U5L675)
  O-phospho-L-threonine + H(+) = (R)-1-aminopropan-2-yl phosphate + CO2 [RHEA:11492]
Other members. Genes: cobD (N288_01295, U5L4S2), cobQ (N288_01310, U5L4U7), N288_01325 (U5L680)

Pathway: adenosylcobalamin biosynthesis (cofactor biosynthesis) in Bacillus infantis NRRL B-14911.
